Protein biosynthesis > organelle machinery > plastidial ribosome > small ribosomal subunit proteome > component psRPS4
Sequoiadendron giganteum, MapMan bin assignment (PLAZA 5.0)

Identifier: 17.7.2.2.4
Parent bin: Protein biosynthesis > organelle machinery > plastidial ribosome > small ribosomal subunit proteome

Genes assigned to this bin (2):
- SEGI_40009
- SEGI_18745
